Borreliella bissettiae Pgeb

Carbohydrate-active enzymes of this genome, by CAZy family (locus or protein name [GenBank protein]).
Taxonomy ID: 64897
Lineage: cellular organisms; Bacteria; Pseudomonadati; Spirochaetota; Spirochaetia; Spirochaetales; Borreliaceae; Borreliella
Glycoside Hydrolases (GH) in 7 proteins; GlycosylTransferases (GT) in 7 proteins; Carbohydrate Esterases (CE) in 1 proteins; Carbohydrate-Binding Modules (CBM) in 3 proteins

GH3 (2): QIA02_03105 [WKD00029.1]; QIA02_00010 [WKC99455.1]
GH23 (1): QIA02_01280 [WKD00244.1]
GH63 (1): QIA02_01860 [WKC99807.1]
GH77 (1): QIA02_00805 (MalQ) [WKC99608.1]
GH170 (1): QIA02_04285 [WKD00278.1]
GHnc (1): QIA02_02625 [WKC99942.1]
GT2 (1): QIA02_02845 [WKC99983.1]
GT4 (1): QIA02_02245 [WKC99875.1]
GT28 (1): QIA02_03860 (MurG) [WKD00162.1]
GT51 (1): QIA02_03685 [WKD00132.1]
GT119 (2): QIA02_03620 (RodA) [WKD00119.1]; QIA02_01495 (FtsW) [WKC99736.1]
GTnc (1): QIA02_03345 [WKD00071.1]
CE9 (1): QIA02_00730 (NagA) [WKC99594.1]
CBM50 (1): QIA02_03835 [WKD00157.1]
CBM50+CBM50 (1): QIA02_01295 [WKC99697.1]
CBM50+CBM50+CBM50+CBM50+CBM50 (1): QIA02_03135 [WKD00034.1]